Organism: Phormidium nigroviride PCC 7112. Proteins placed by automatic annotation (unreviewed entries).

Sub-pathway: S-methyl-5-thio-alpha-D-ribose 1-phosphate from S-methyl-5'-thioadenosine (phosphorylase route)
Step 1 of 1: S-methyl-5'-thioadenosine phosphorylase (EC 2.4.2.28). Genes: mtnP (Osc7112_3562, K9VKA0)
  S-methyl-5'-thioadenosine + phosphate = 5-(methylsulfanyl)-alpha-D-ribose 1-phosphate + adenine [RHEA:11852]

Sub-pathway: L-methionine from S-methyl-5-thio-alpha-D-ribose 1-phosphate
Step 1 of 6: S-methyl-5-thioribose-1-phosphate isomerase (EC 5.3.1.23). Genes: mtnA (Osc7112_0882, K9VBG4)
  5-(methylsulfanyl)-alpha-D-ribose 1-phosphate = 5-(methylsulfanyl)-D-ribulose 1-phosphate [RHEA:19989]
Step 2 of 6: methylthioribulose 1-phosphate dehydratase (EC 4.2.1.109). Genes: mtnB (Osc7112_0664, K9VCM7)
  5-(methylsulfanyl)-D-ribulose 1-phosphate = 5-methylsulfanyl-2,3-dioxopentyl phosphate + H2O [RHEA:15549]
Step 5 of 6: acireductone dioxygenase (Fe(2+)-requiring) (EC 1.13.11.54); acireductone dioxygenase (Ni(2+)-requiring) (EC 1.13.11.53). Genes: mtnD (Osc7112_4525, K9VNK2)
  1,2-dihydroxy-5-(methylsulfanyl)pent-1-en-3-one + O2 = 4-methylsulfanyl-2-oxobutanoate + formate + 2 H(+) [RHEA:24504]
  1,2-dihydroxy-5-(methylsulfanyl)pent-1-en-3-one + O2 = 3-(methylsulfanyl)propanoate + CO + formate + 2 H(+) [RHEA:14161]

Pathway: L-methionine biosynthesis via salvage pathway (amino-acid biosynthesis) in Phormidium nigroviride PCC 7112.
